Streptomycin biosynthesis - Cytobacillus oceanisediminis
KEGG pathway bon00521
Organism: Cytobacillus oceanisediminis (Prokaryotes > Bacteria > Bacilli > Cytobacillus)
Genes are placed on KEGG's reference pathway by orthology. The organism may not use every step.
Class: Metabolism > Biosynthesis of other secondary metabolites

Streptomycin is an aminocyclitol-aminoglycoside antibiotic produced by Streptomyces griseus. Streptomycin consists of aminocyclitol (streptidine), 6-deoxyhexose (streptose), and N-methyl-L-glucosamine moieties, which are formed by independent biosynthetic pathways. All of the moieties are derived from D-glucose. The streptidine moiety is synthesized via myo-inositol, which is then oxidized at C-1 and transaminated to give scyllo-inosamine. After phosphorylation, the compound is transamidinated by arginine. The same procedure is repeated at the C-3 position. The streptose moiety is made from D-glucose via a dTDP-glucose pathway. The exact biosynthetic route for the N-methyl-L-glucosamine moiety is unknown, though the biosynthetic gene cluster have been proposed.

Reactions:
  dTDP-4-dehydro-beta-L-rhamnose => dTDP-L-rhamnose. dTDP-L-rhamnose + NADP+ <=> dTDP-4-dehydro-beta-L-rhamnose + NADPH + H+ (R02777, EC 1.1.1.133). Catalysed by dTDP-4-dehydrorhamnose reductase: A361_11800.
  D-Glucose 1-phosphate <=> D-Glucose 6-phosphate (R08639, EC 5.4.2.2). Catalysed by phosphoglucomutase: A361_06540.
  1D-myo-Inositol 3-phosphate => myo-Inositol. 1D-myo-Inositol 3-phosphate + H2O <=> myo-Inositol + Orthophosphate (R01187, EC 3.1.3.25). Catalysed by myo-inositol-1(or 4)-monophosphatase: A361_08870.
  D-Glucose => D-Glucose 6-phosphate. ATP + D-Glucose <=> ADP + D-Glucose 6-phosphate (R00299, EC 2.7.1.2). Catalysed by glucokinase: A361_11230, A361_20835.
